A KEGG organism pathway
Organism: Fusarium keratoplasticum (Eukaryotes > Fungi > Ascomycetes > Sordariomycetes)
Derived from the reference map by orthology, which does not show that the pathway is active here.

Interactions and regulation (reference wiring, genes placed by orthology)
NCS57_00418100 [HGS] binds NCS57_00896100 [TSG101].
NCS57_00074200 [RAN] binds NCS57_00690700 [XPO1].

Genes
NCS57_00653800: Peptidyl-prolyl cis-trans isomerase [K09578; EC 5.2.1.8]
NCS57_00609800: Snf5 subunit [K11648]
NCS57_00258600: Importin N-terminal domain-containing protein [K15436]
NCS57_00161300: Histone acetyltransferase GCN5 [K06062; EC 2.3.1.48]
NCS57_01119100: Transcription elongation factor SPT4 [K15171]
NCS57_01104900: Transcription elongation factor SPT5 [K15172]
NCS57_00690700: Exportin-1 [K14290]
NCS57_00074200: GTP-binding nuclear protein [K07936]
NCS57_00418100: Vacuolar protein sorting-associated protein 27 [K12182]
NCS57_00896100: hypothetical protein [K12183]
NCS57_00692600: hypothetical protein [K12195]
NCS57_00750900: hypothetical protein [K12194]
NCS57_00010300: PH-response regulator protein palA/prr-1 [K12200]
NCS57_00681000: hypothetical protein [K12196]

The pathway described above: Viral life cycle - HIV-1 - Fusarium keratoplasticum
KEGG pathway fkr03250
Class: Genetic Information Processing > Information processing in viruses
